Cysteine and methionine metabolism - Candidatus Rhabdochlamydia oedothoracis
KEGG pathway rhaw00270
Organism: Candidatus Rhabdochlamydia oedothoracis (Prokaryotes > Bacteria > Chlamydiota > Rhabdochlamydia)
Derived from the reference map by orthology, which does not show that the pathway is active here.
Class: Metabolism > Amino acid metabolism

[Reactions]
L-Methionine => S-Adenosyl-L-methionine. Orthophosphate + Diphosphate + S-Adenosyl-L-methionine <=> ATP + L-Methionine + H2O (R00177, EC 2.5.1.6). Catalysed by S-adenosylmethionine synthetase: RHABOEDO_001534.
5'-Methylthioadenosine => S-Methyl-5-thio-D-ribose 1-phosphate. 5'-Methylthioadenosine + Orthophosphate <=> Adenine + S-Methyl-5-thio-D-ribose 1-phosphate (R01402, EC 2.4.2.28). Catalysed by purine-nucleoside/S-methyl-5'-thioadenosine phosphorylase / adenosine deaminase: RHABOEDO_000303.
4-Methylthio-2-oxobutanoic acid => L-Methionine. 4-Methylthio-2-oxobutanoic acid + L-Glutamate <=> L-Methionine + 2-Oxoglutarate (R07396, EC 2.6.1.57). Catalysed by aromatic-amino-acid transaminase: RHABOEDO_000112.
L-Aspartate => 4-Phospho-L-aspartate. ATP + L-Aspartate <=> ADP + 4-Phospho-L-aspartate (R00480, EC 2.7.2.4). Catalysed by aspartate kinase: RHABOEDO_001320.
4-Phospho-L-aspartate => L-Aspartate 4-semialdehyde. L-Aspartate 4-semialdehyde + Orthophosphate + NADP+ <=> 4-Phospho-L-aspartate + NADPH + H+ (R02291, EC 1.2.1.11). Catalysed by aspartate-semialdehyde dehydrogenase: RHABOEDO_001718.
2-Oxobutanoate <=> (S)-2-Aminobutanoate. (S)-2-Aminobutanoate + 2-Oxoglutarate <=> 2-Oxobutanoate + L-Glutamate (R10991, EC 2.6.1.42). Catalysed by branched-chain amino acid aminotransferase: RHABOEDO_001686.
(2R)-3-Sulfolactate <=> 3-Sulfopyruvate. (2R)-3-Sulfolactate + NAD+ <=> 3-Sulfopyruvate + NADH + H+ (R07136, EC 1.1.1.37). Catalysed by malate dehydrogenase: RHABOEDO_001280.
